Pathway: Phenylalanine, tyrosine and tryptophan biosynthesis - Alicyclobacillus dauci
KEGG pathway adau00400
Organism: Alicyclobacillus dauci (Prokaryotes > Bacteria > Bacilli > Alicyclobacillus)
The steps and any description are KEGG's general ones. This genome's genes are matched to them by orthology.
Class: Metabolism > Amino acid metabolism

[Shikimate pathway, phosphoenolpyruvate + erythrose-4P => chorismate (module M00022, partly present)]
Step 1: Phosphoenolpyruvate + D-Erythrose 4-phosphate => 2-Dehydro-3-deoxy-D-arabino-heptonate 7-phosphate. Phosphoenolpyruvate + D-Erythrose 4-phosphate + H2O <=> 2-Dehydro-3-deoxy-D-arabino-heptonate 7-phosphate + Orthophosphate (R01826, EC 2.5.1.54). Catalysed by 3-deoxy-7-phosphoheptulonate synthase: aroF (NZD86_04965), aroF (NZD86_12450).
Step 2: 2-Dehydro-3-deoxy-D-arabino-heptonate 7-phosphate => 3-Dehydroquinate. 2-Dehydro-3-deoxy-D-arabino-heptonate 7-phosphate <=> 3-Dehydroquinate + Orthophosphate (R03083, EC 4.2.3.4). Catalysed by 3-dehydroquinate synthase: aroB (NZD86_12410).
Step 3: 3-Dehydroquinate <=> 3-Dehydroshikimate. 3-Dehydroquinate <=> 3-Dehydroshikimate + H2O (R03084, EC 4.2.1.10). Catalysed by 3-dehydroquinate dehydratase II: aroQ (NZD86_11175).
Step 4: 3-Dehydroshikimate <=> Shikimate. Reaction R02413. No gene is listed for this step.
Step 5: Shikimate => Shikimate 3-phosphate. ATP + Shikimate <=> ADP + Shikimate 3-phosphate (R02412, EC 2.7.1.71). Catalysed by shikimate kinase: NZD86_11135.
Step 6: Shikimate 3-phosphate <=> 5-O-(1-Carboxyvinyl)-3-phosphoshikimate. Reaction R03460. No gene is listed for this step.
Step 7: 5-O-(1-Carboxyvinyl)-3-phosphoshikimate => Chorismate. 5-O-(1-Carboxyvinyl)-3-phosphoshikimate <=> Chorismate + Orthophosphate (R01714, EC 4.2.3.5). Catalysed by chorismate synthase: aroC (NZD86_12405).

[Further reactions]
  Chorismate => Anthranilate. Chorismate + Ammonia <=> Anthranilate + Pyruvate + H2O (R00985, EC 4.1.3.27). Catalysed by anthranilate synthase component II: NZD86_15005.
  Chorismate => Anthranilate. Chorismate + L-Glutamine <=> Anthranilate + Pyruvate + L-Glutamate (R00986, EC 4.1.3.27). Catalysed by anthranilate synthase component II: NZD86_15005.
  Anthranilate <=> N-(5-Phospho-D-ribosyl)anthranilate. N-(5-Phospho-D-ribosyl)anthranilate + Diphosphate <=> Anthranilate + 5-Phospho-alpha-D-ribose 1-diphosphate (R01073, EC 2.4.2.18). Catalysed by anthranilate phosphoribosyltransferase: trpD (NZD86_12425).
  1-(2-Carboxyphenylamino)-1-deoxy-D-ribulose 5-phosphate <=> Indoleglycerol phosphate. 1-(2-Carboxyphenylamino)-1-deoxy-D-ribulose 5-phosphate <=> Indoleglycerol phosphate + CO2 + H2O (R03508, EC 4.1.1.48). Catalysed by indole-3-glycerol phosphate synthase: trpC (NZD86_12430).
  Indoleglycerol phosphate <=> L-Tryptophan. L-Serine + Indoleglycerol phosphate <=> L-Tryptophan + D-Glyceraldehyde 3-phosphate + H2O (R02722, EC 4.2.1.20). Catalysed by tryptophan synthase alpha chain: trpA (NZD86_12445); tryptophan synthase beta chain: trpB (NZD86_12440).
  Chorismate <=> Prephenate (R01715, EC 5.4.99.5). Catalysed by chorismate mutase: aroH (NZD86_12420).
  Phenylpyruvate <=> L-Phenylalanine. L-Phenylalanine + 2-Oxoglutarate <=> Phenylpyruvate + L-Glutamate (R00694, EC 2.6.1.1, 2.6.1.9). Catalysed by aspartate aminotransferase: NZD86_22515; histidinol-phosphate aminotransferase: hisC (NZD86_10765).
  3-(4-Hydroxyphenyl)pyruvate <=> L-Tyrosine. L-Tyrosine + 2-Oxoglutarate <=> 3-(4-Hydroxyphenyl)pyruvate + L-Glutamate (R00734, EC 2.6.1.1, 2.6.1.9). Catalysed by aspartate aminotransferase: NZD86_22515; histidinol-phosphate aminotransferase: hisC.
  Indoleglycerol phosphate <=> Indole. Indoleglycerol phosphate <=> Indole + D-Glyceraldehyde 3-phosphate (R02340, EC 4.2.1.20). Catalysed by tryptophan synthase alpha chain: trpA; tryptophan synthase beta chain: trpB.
  Indole => L-Tryptophan. L-Serine + Indole <=> L-Tryptophan + H2O (R00674, EC 4.2.1.20). Catalysed by tryptophan synthase alpha chain: trpA; tryptophan synthase beta chain: trpB.

[Compounds on the reference map, across all species]
Phosphoenolpyruvate; L-Tryptophan; L-Phenylalanine; L-Tyrosine; Anthranilate; 5-Phospho-alpha-D-ribose 1-diphosphate; Phenylpyruvate; 3,4-Dihydroxybenzoate; Chorismate; Prephenate; D-Erythrose 4-phosphate; Quinate; D-Fructose 1,6-bisphosphate; L-Aspartate 4-semialdehyde; Indole; Shikimate; 3-Hydroxybenzoate; L-Arogenate; 3-Dehydroquinate; D-Fructose 1-phosphate; 3-(4-Hydroxyphenyl)pyruvate; 5-O-(1-Carboxyvinyl)-3-phosphoshikimate; 1-(2-Carboxyphenylamino)-1-deoxy-D-ribulose 5-phosphate; 3-Dehydroshikimate; Shikimate 3-phosphate; Indoleglycerol phosphate; N-(5-Phospho-D-ribosyl)anthranilate; 2-Dehydro-3-deoxy-D-arabino-heptonate 7-phosphate; 6-Deoxy-5-ketofructose 1-phosphate; 2-Amino-3,7-dideoxy-D-threo-hept-6-ulosonic acid; L-Homophenylalanine; 2-Oxo-4-phenylbutyric acid; 2-Benzylmalic acid; 3-Benzylmalic acid; (4R,5R)-4,5-Dihydroxycyclohexa-1(6),2-diene-1-carboxylate

[Related pathways]
  Glycolysis / Gluconeogenesis; Pentose phosphate pathway; Ubiquinone and other terpenoid-quinone biosynthesis; Tyrosine metabolism; Phenylalanine metabolism; Benzoate degradation; Tryptophan metabolism; Carbon fixation by Calvin cycle; Folate biosynthesis
